Anaplerotic Reactions in Anaerosporomusa subterranea RU4
Subsystem of EMBL GEMs Anaerosporomusa subterranea RU4, a genome-scale metabolic model of Anaerosporomusa subterranea RU4. It holds 5 reactions and 6 genes.
The model file names no subsystems; reactions are grouped by the subsystem or pathway that their identifiers have in BiGG, VMH, KEGG or MetaCyc, so a group may be only a fragment of its pathway.

- L-Malate + Nicotinamide adenine dinucleotide -> CO2 + Nicotinamide adenine dinucleotide - reduced + Pyruvate in the cytosol. Malic enzyme (NAD) (EC 1.1.1.39), encoded by WP_066242489.1 or WP_066244573.1.
- L-Malate + Nicotinamide adenine dinucleotide phosphate -> CO2 + Nicotinamide adenine dinucleotide phosphate - reduced + Pyruvate in the cytosol. Malic enzyme (NADP) (EC 1.1.1.40), encoded by WP_066242489.1.
- H2O + Diphosphate -> H+ + 2 Phosphate in the cytosol. Inorganic diphosphatase (EC 3.6.1.1), encoded by WP_066237610.1 or WP_066238969.1 or WP_066244721.1.
- H2O + Inorganic triphosphate -> H+ + Phosphate + Diphosphate in the cytosol. Inorganic triphosphatase (EC 3.6.1.25), encoded by WP_066237610.1 or WP_066238969.1.
- ATP + Oxaloacetate -> ADP + CO2 + Phosphoenolpyruvate in the cytosol. Phosphoenolpyruvate carboxykinase (EC 4.1.1.49), encoded by WP_066244524.1.

Genes: WP_066242489.1, WP_066244573.1, WP_066237610.1, WP_066238969.1, WP_066244721.1, WP_066244524.1